Amino Acid Metabolism in Tetrasphaera australiensis Ben110
Subsystem of EMBL GEMs Tetrasphaera australiensis Ben110, a genome-scale metabolic model of Tetrasphaera australiensis Ben110. It holds 5 reactions and 6 genes.
The model file names no subsystems; reactions are grouped by the subsystem or pathway that their identifiers have in BiGG, VMH, KEGG or MetaCyc, so a group may be only a fragment of its pathway.

1. L-alanine dehydrogenase (ALAD_L), EC 1.4.1.1
   L-Alanine + H2O + NAD+ => H+ + NADH + Ammonium + Pyruvate  (cytosol)
   Genes: WP_048698933.1

2. Carboxyspermidine dehydrogenase (CSPMDDH), EC 1.5.1.43
   L-Aspartate 4-semialdehyde + H+ + NADPH + Putrescine => H2O + NADP+ + Carboxyspermidine  (cytosol)
   Genes: WP_048695066.1

3. Carboxynorspermidine decarboxylase (CSPMDDC), EC 4.1.1.96
   H+ + Carboxyspermidine => CO2 + Spermidine  (cytosol)

4. Pyridoxal-5-phosphate synthase (PLPS)
   Glyceraldehyde 3-phosphate + L-Glutamine + Alpha-D-Ribose 5-phosphate => L-Glutamate + H+ + 3 H2O + Phosphate + Pyridoxal 5'-phosphate  (cytosol)
   Genes: WP_048700058.1 and WP_048700062.1

5. Ornithine transacetylase (ORNTAC), EC 2.3.1.35
   N2-Acetyl-L-ornithine + L-Glutamate <=> N-Acetyl-L-glutamate + Ornithine  (cytosol)
   Genes: WP_048693568.1 or WP_048699269.1